# Peptidoglycan biosynthesis - Stutzerimonas frequens
KEGG pathway psed00550
Organism: Stutzerimonas frequens (Prokaryotes > Bacteria > other Gammaproteobacteria > Stutzerimonas)
Projected from a reference pathway through KEGG orthologs, so not all of it need apply to this organism.
Only part of this genome's gene assignments is listed here.
Class: Metabolism > Glycan biosynthesis and metabolism

Reactions:
  UDP-N-acetyl-alpha-D-glucosamine => UDP-N-acetyl-3-(1-carboxyvinyl)-D-glucosamine. Phosphoenolpyruvate + UDP-N-acetyl-alpha-D-glucosamine <=> UDP-N-acetyl-3-(1-carboxyvinyl)-D-glucosamine + Orthophosphate (R00660, EC 2.5.1.7). Catalysed by UDP-N-acetylglucosamine 1-carboxyvinyltransferase: murA (DM292_14065).
  UDP-N-acetyl-3-(1-carboxyvinyl)-D-glucosamine => UDP-N-acetylmuramate. UDP-N-acetylmuramate + NAD+ <=> UDP-N-acetyl-3-(1-carboxyvinyl)-D-glucosamine + NADH + H+ (R03191, EC 1.3.1.98). Catalysed by UDP-N-acetylmuramate dehydrogenase: DM292_05590.
  UDP-N-acetylmuramate => UDP-N-acetylmuramoyl-L-alanine. ATP + UDP-N-acetylmuramate + L-Alanine <=> ADP + Orthophosphate + UDP-N-acetylmuramoyl-L-alanine (R03193, EC 6.3.2.8). Catalysed by UDP-N-acetylmuramate--alanine ligase: DM292_13850.
  UDP-N-acetylmuramoyl-L-alanine => UDP-N-acetylmuramoyl-L-alanyl-D-glutamate. ATP + UDP-N-acetylmuramoyl-L-alanine + D-Glutamate <=> ADP + Orthophosphate + UDP-N-acetylmuramoyl-L-alanyl-D-glutamate (R02783, EC 6.3.2.9). Catalysed by UDP-N-acetylmuramoylalanine--D-glutamate ligase: DM292_13865.
  UDP-N-acetylmuramoyl-L-alanyl-gamma-D-glutamyl-L-lysine + D-Alanyl-D-alanine => UDPMurNAc(oyl-L-Ala-D-gamma-Glu-L-Lys-D-Ala-D-Ala). ATP + UDP-N-acetylmuramoyl-L-alanyl-gamma-D-glutamyl-L-lysine + D-Alanyl-D-alanine <=> ADP + Orthophosphate + UDPMurNAc(oyl-L-Ala-D-gamma-Glu-L-Lys-D-Ala-D-Ala) (R04573, EC 6.3.2.10). Catalysed by UDP-N-acetylmuramoyl-tripeptide--D-alanyl-D-alanine ligase: DM292_13875.
  UDPMurNAc(oyl-L-Ala-D-gamma-Glu-L-Lys-D-Ala-D-Ala) + di-trans,poly-cis-Undecaprenyl phosphate => MurAc(oyl-L-Ala-D-gamma-Glu-L-Lys-D-Ala-D-Ala)-diphospho-undecaprenol. UDPMurNAc(oyl-L-Ala-D-gamma-Glu-L-Lys-D-Ala-D-Ala) + di-trans,poly-cis-Undecaprenyl phosphate <=> UMP + MurAc(oyl-L-Ala-D-gamma-Glu-L-Lys-D-Ala-D-Ala)-diphospho-undecaprenol (R05629, EC 2.7.8.13). Catalysed by phospho-N-acetylmuramoyl-pentapeptide-transferase: DM292_13870.
  MurAc(oyl-L-Ala-D-gamma-Glu-L-Lys-D-Ala-D-Ala)-diphospho-undecaprenol => Undecaprenyl-diphospho-N-acetylmuramoyl-(N-acetylglucosamine)-L-alanyl-gamma-D-glutamyl-L-lysyl-D-alanyl-D-alanine. MurAc(oyl-L-Ala-D-gamma-Glu-L-Lys-D-Ala-D-Ala)-diphospho-undecaprenol + UDP-N-acetyl-alpha-D-glucosamine <=> Undecaprenyl-diphospho-N-acetylmuramoyl-(N-acetylglucosamine)-L-alanyl-gamma-D-glutamyl-L-lysyl-D-alanyl-D-alanine + UDP (R05662, EC 2.4.1.227). Catalysed by UDP-N-acetylglucosamine--N-acetylmuramyl-(pentapeptide) pyrophosphoryl-undecaprenol N-acetylglucosamine transferase: murG (DM292_13855).
  UDP-N-acetylmuramoyl-L-alanyl-D-glutamate => UDP-N-acetylmuramoyl-L-alanyl-gamma-D-glutamyl-meso-2,6-diaminopimelate. ATP + UDP-N-acetylmuramoyl-L-alanyl-D-glutamate + meso-2,6-Diaminoheptanedioate <=> ADP + Orthophosphate + UDP-N-acetylmuramoyl-L-alanyl-gamma-D-glutamyl-meso-2,6-diaminopimelate (R02788, EC 6.3.2.13). Catalysed by UDP-N-acetylmuramoyl-L-alanyl-D-glutamate--2,6-diaminopimelate ligase: DM292_13880.
  UDP-N-acetylmuramoyl-L-alanyl-gamma-D-glutamyl-meso-2,6-diaminopimelate + D-Alanyl-D-alanine => UDP-N-acetylmuramoyl-L-alanyl-D-glutamyl-6-carboxy-L-lysyl-D-alanyl-D-alanine. ATP + UDP-N-acetylmuramoyl-L-alanyl-gamma-D-glutamyl-meso-2,6-diaminopimelate + D-Alanyl-D-alanine <=> ADP + Orthophosphate + UDP-N-acetylmuramoyl-L-alanyl-D-glutamyl-6-carboxy-L-lysyl-D-alanyl-D-alanine (R04617, EC 6.3.2.10). Catalysed by UDP-N-acetylmuramoyl-tripeptide--D-alanyl-D-alanine ligase: DM292_13875.
  UDP-N-acetylmuramoyl-L-alanyl-D-glutamyl-6-carboxy-L-lysyl-D-alanyl-D-alanine + di-trans,poly-cis-Undecaprenyl phosphate => Undecaprenyl-diphospho-N-acetylmuramoyl-L-alanyl-D-glutamyl-meso-2,6-diaminopimeloyl-D-alanyl-D-alanine. UDP-N-acetylmuramoyl-L-alanyl-D-glutamyl-6-carboxy-L-lysyl-D-alanyl-D-alanine + di-trans,poly-cis-Undecaprenyl phosphate <=> UMP + Undecaprenyl-diphospho-N-acetylmuramoyl-L-alanyl-D-glutamyl-meso-2,6-diaminopimeloyl-D-alanyl-D-alanine (R05630, EC 2.7.8.13). Catalysed by phospho-N-acetylmuramoyl-pentapeptide-transferase: DM292_13870.
  Undecaprenyl-diphospho-N-acetylmuramoyl-L-alanyl-D-glutamyl-meso-2,6-diaminopimeloyl-D-alanyl-D-alanine => Undecaprenyl-diphospho-N-acetylmuramoyl-(N-acetylglucosamine)-L-alanyl-D-glutamyl-meso-2,6-diaminopimeloyl-D-alanyl-D-alanine. Undecaprenyl-diphospho-N-acetylmuramoyl-L-alanyl-D-glutamyl-meso-2,6-diaminopimeloyl-D-alanyl-D-alanine + UDP-N-acetyl-alpha-D-glucosamine <=> Undecaprenyl-diphospho-N-acetylmuramoyl-(N-acetylglucosamine)-L-alanyl-D-glutamyl-meso-2,6-diaminopimeloyl-D-alanyl-D-alanine + UDP (R05032, EC 2.4.1.227). Catalysed by UDP-N-acetylglucosamine--N-acetylmuramyl-(pentapeptide) pyrophosphoryl-undecaprenol N-acetylglucosamine transferase: murG.
  UDP-N-acetyl-3-(1-carboxyvinyl)-D-glucosamine => UDP-N-acetylmuramate. UDP-N-acetylmuramate + NADP+ <=> UDP-N-acetyl-3-(1-carboxyvinyl)-D-glucosamine + NADPH + H+ (R03192, EC 1.3.1.98). Catalysed by UDP-N-acetylmuramate dehydrogenase: DM292_05590.
  D-Alanine <=> D-Alanyl-D-alanine. ATP + 2 D-Alanine <=> ADP + Orthophosphate + D-Alanyl-D-alanine (R01150, EC 6.3.2.4). Catalysed by D-alanine-D-alanine ligase: DM292_13845.
  trans,trans-Farnesyl diphosphate => di-trans,poly-cis-Undecaprenyl diphosphate. trans,trans-Farnesyl diphosphate + 8 Isopentenyl diphosphate <=> di-trans,poly-cis-Undecaprenyl diphosphate + 8 Diphosphate (R06447, EC 2.5.1.31). Catalysed by undecaprenyl diphosphate synthase: uppS (DM292_11845).
  di-trans,poly-cis-Undecaprenyl diphosphate => di-trans,poly-cis-Undecaprenyl phosphate. di-trans,poly-cis-Undecaprenyl diphosphate + H2O <=> di-trans,poly-cis-Undecaprenyl phosphate + Orthophosphate (R05627, EC 3.6.1.27). Catalysed by undecaprenyl-diphosphatase: DM292_03870, DM292_08305.

Other genes on the map:
  DM292_13885: cell division protein [K03587; EC 3.4.16.4]
  ftsW (DM292_13860): putative lipid II flippase FtsW [K03588; EC 2.4.99.28]
  DM292_20570: monofunctional biosynthetic peptidoglycan transglycosylase [K03814; EC 2.4.99.28]
  mrcB (DM292_02310): penicillin-binding protein 1B [K05365; EC 2.4.99.28, 3.4.16.4]
  DM292_15935: peptidase [K05366; EC 2.4.99.28, 3.4.16.4]
  mrdA (DM292_00385): penicillin-binding protein 2 [K05515; EC 3.4.16.4]
  DM292_00405: serine-type D-Ala-D-Ala carboxypeptidase [K07258; EC 3.4.16.4]
  dacB (DM292_06900): D-alanyl-D-alanine carboxypeptidase/D-alanyl-D-alanine-endopeptidase [K07259; EC 3.4.16.4, 3.4.21.-]
